Protein lipoylation via exogenous pathway in Schizophyllum amplum

Class: Protein modification. Proteins placed by automatic annotation (unreviewed entries).

Other members. Genes: BD626DRAFT_101742 (A0A550CRV1)
